Cellulose degradation in Hansenula ciferrii

Class: Glycan metabolism. Proteins placed by automatic annotation (unreviewed entries).

Other members. Genes: BGL1 (BN7_1588, K0KKQ5), BN7_5059 (K0KTX9), BGL4 (BN7_4744, K0KVJ3)
